# Protein homeostasis > proteolysis > protease inhibitor activities

Organism: Lupinus albus
Source: MapMan bin assignment (PLAZA 5.0)

Protein homeostasis > proteolysis > protease inhibitor activities > Serpin protease inhibitor (3):
- Lalb_Chr23g0266861
- Lalb_Chr23g0266881
- Lalb_Chr23g0266871

Protein homeostasis > proteolysis > protease inhibitor activities > Kunitz protease inhibitor (9):
- Lalb_Chr14g0370171
- Lalb_Chr19g0133691
- Lalb_Chr22g0354021
- Lalb_Chr03g0031361
- Lalb_Chr03g0033261
- Lalb_Chr01g0008701
- Lalb_Chr24g0398611
- Lalb_Chr03g0033251
- Lalb_Chr14g0370191

Protein homeostasis > proteolysis > protease inhibitor activities > Bowman-Birk protease inhibitor (1):
Lalb_Chr02g0149691

Protein homeostasis > proteolysis > protease inhibitor activities > PR6 protease inhibitor (4):
- Lalb_Chr21g0312251
- Lalb_Chr02g0150371
- Lalb_Chr02g0150361
- Lalb_Chr21g0312271

Protein homeostasis > proteolysis > protease inhibitor activities > Cystatin protease inhibitor (10):
Lalb_Chr15g0088031, Lalb_Chr20g0119301, Lalb_Chr04g0249351, Lalb_Chr18g0057041, Lalb_Chr12g0205921, Lalb_Chr19g0132871, Lalb_Chr17g0347761, Lalb_Chr18g0048371, Lalb_Chr03g0032601, Lalb_Chr18g0057031

Identifier: 19.4.6
Parent bin: Protein homeostasis > proteolysis
Child terms with annotated genes: Protein homeostasis > proteolysis > protease inhibitor activities > Serpin protease inhibitor (3); Protein homeostasis > proteolysis > protease inhibitor activities > Kunitz protease inhibitor (9); Protein homeostasis > proteolysis > protease inhibitor activities > Bowman-Birk protease inhibitor (1); Protein homeostasis > proteolysis > protease inhibitor activities > PR6 protease inhibitor (4); Protein homeostasis > proteolysis > protease inhibitor activities > Cystatin protease inhibitor (10)
